Organism: Pandoraea nosoerga. Proteins placed by automatic annotation (unreviewed entries).

Sub-pathway: L-tryptophan from chorismate
Step 1 of 5: anthranilate synthase (EC 4.1.3.27). Genes: trpE (PNO31109_02887, A0A5E4VYM4)
  chorismate + L-glutamine = anthranilate + pyruvate + L-glutamate + H(+) [RHEA:21732]
Step 2 of 5: anthranilate phosphoribosyltransferase (EC 2.4.2.18). Genes: trpD (PNO31109_02885, A0A5E4VUJ0)
  N-(5-phospho-beta-D-ribosyl)anthranilate + diphosphate = 5-phospho-alpha-D-ribose 1-diphosphate + anthranilate [RHEA:11768]
Step 3 of 5: phosphoribosylanthranilate isomerase (EC 5.3.1.24). Genes: trpF (PNO31109_01626, A0A5E4TTP6)
  N-(5-phospho-beta-D-ribosyl)anthranilate = 1-(2-carboxyphenylamino)-1-deoxy-D-ribulose 5-phosphate [RHEA:21540]
Step 4 of 5: indole-3-glycerol-phosphate synthase (EC 4.1.1.48). Genes: trpC (PNO31109_02884, A0A5E4VW70)
  1-(2-carboxyphenylamino)-1-deoxy-D-ribulose 5-phosphate + H(+) = (1S,2R)-1-C-(indol-3-yl)glycerol 3-phosphate + CO2 + H2O [RHEA:23476]
Step 5 of 5: tryptophan synthase (EC 4.2.1.20). Genes: trpB (PNO31109_01627, A0A5E4TTR6), trpA (PNO31109_01629, A0A5E4TXQ4)
  (1S,2R)-1-C-(indol-3-yl)glycerol 3-phosphate + L-serine = D-glyceraldehyde 3-phosphate + L-tryptophan + H2O [RHEA:10532]

Pathway: L-tryptophan biosynthesis (amino-acid biosynthesis) in Pandoraea nosoerga.
